L-cysteine biosynthesis in Lanius ludovicianus

Class: Amino-acid biosynthesis. Proteins placed by automatic annotation (unreviewed entries).

Sub-pathway: L-cysteine from L-homocysteine and L-serine
Step 1 of 2: cystathionine beta-synthase (EC 4.2.1.22). Genes: Cbs_3 (LANLUD_R00423, A0A7K5RZI7)
  L-homocysteine + L-serine = L,L-cystathionine + H2O [RHEA:10112]
Step 2 of 2: cystathionine gamma-lyase (EC 4.4.1.1); homocysteine desulfhydrase (EC 4.4.1.2). Genes: Cth (LANLUD_R14140, A0A7K5SBQ5)
  L,L-cystathionine + H2O = 2-oxobutanoate + L-cysteine + NH4(+) [RHEA:14005]
  L-homoserine = 2-oxobutanoate + NH4(+) [RHEA:24923]
  L-homocysteine + H2O = 2-oxobutanoate + hydrogen sulfide + NH4(+) + H(+) [RHEA:14501]
  L-cysteine + H2O = hydrogen sulfide + pyruvate + NH4(+) + H(+) [RHEA:24931]
  L-selenocystathionine + H2O = L-selenocysteine + 2-oxobutanoate + NH4(+) [RHEA:31151]
